Organism: Komagataeibacter saccharivorans. Proteins placed by automatic annotation (unreviewed entries).

Sub-pathway: phosphatidylglycerol from CDP-diacylglycerol
Step 2 of 2: phosphatidylglycerophosphatase (EC 3.1.3.27). Genes: pgpA (CD178_02193, A0A347WDK2)
  a 1,2-diacyl-sn-glycero-3-phospho-(1'-sn-glycero-3'-phosphate) + H2O = a 1,2-diacyl-sn-glycero-3-phospho-(1'-sn-glycerol) + phosphate [RHEA:33751]

Pathway: phosphatidylglycerol biosynthesis (phospholipid metabolism) in Komagataeibacter saccharivorans.
